beta-Alanine metabolism - Neomoorella thermoacetica DSM 2955
KEGG pathway mthz00410
Organism: Neomoorella thermoacetica DSM 2955 (Prokaryotes > Bacteria > Clostridia > Neomoorella)
The steps and any description are KEGG's general ones. This genome's genes are matched to them by orthology.
Class: Metabolism > Metabolism of other amino acids

## Reactions
  beta-Alanine => Pantothenate. ATP + (R)-Pantoate + beta-Alanine <=> AMP + Diphosphate + Pantothenate (R02473, EC 6.3.2.1). Catalysed by pantoate--beta-alanine ligase: panC (MOTHA_c01470).
  L-Aspartate => beta-Alanine. L-Aspartate <=> beta-Alanine + CO2 (R00489, EC 4.1.1.11). Catalysed by aspartate 1-decarboxylase: panD (MOTHA_c01480).
  5,6-Dihydrouracil <=> 3-Ureidopropionate. 5,6-Dihydrouracil + H2O <=> 3-Ureidopropionate (R02269, EC 3.5.2.2). Catalysed by dihydropyrimidinase: hyuA (MOTHA_c21180).

## Compounds on the reference map, across all species
Acetyl-CoA; L-Aspartate; Malonyl-CoA; beta-Alanine; Propanoyl-CoA; Uracil; L-Histidine; 3-Oxopropanoate; Spermidine; 4-Aminobutanoate; Malonate; Carnosine; 5,6-Dihydrouracil; 4-Aminobutyraldehyde; Spermine; Propynoate; Pantothenate; Propenoyl-CoA; 1,3-Diaminopropane; 3-Hydroxypropanoate; N-Acetyl-beta-alanine; beta-Alanyl-N(pi)-methyl-L-histidine; beta-Alanyl-CoA; 3-Ureidopropionate; D-4'-Phosphopantothenate; Quinolinate; beta-Alanyl-L-arginine; beta-Alanyl-L-lysine; 3-Aminopropanal; 3-Hydroxypropionyl-CoA; beta-Nitropropanoate; 3-Aminopropiononitrile

## Related pathways
  Fatty acid biosynthesis; Pyrimidine metabolism; Alanine, aspartate and glutamate metabolism; Arginine and proline metabolism; Propanoate metabolism; Pantothenate and CoA biosynthesis
